# Adenosylhomocysteinase (ahcy-1, UniProt P27604)

Organism: Caenorhabditis elegans
EC: 3.3.1.1
Copies in the complex: 4

## Function
Adenosylhomocysteine is a competitive inhibitor of S-adenosyl-L-methionine-dependent methyl transferase reactions; therefore adenosylhomocysteinase may play a key role in the control of methylations via regulation of the intracellular concentration of adenosylhomocysteine.

## Reactions catalysed
Se-Adenosylselenohomocysteine + Water => Selenohomocysteine + Adenosine
S-Adenosylhomocysteine + Water => Homocysteine + Adenosine